Pathway: Biosynthesis of various plant secondary metabolites - Pseudomonas asgharzadehiana
KEGG pathway pasg00999
Organism: Pseudomonas asgharzadehiana (Prokaryotes > Bacteria > other Gammaproteobacteria > Pseudomonas)
Projected from a reference pathway through KEGG orthologs, so not all of it need apply to this organism.
Class: Metabolism > Biosynthesis of other secondary metabolites

## Reactions
  L-Methionine => S-Adenosyl-L-methionine. Orthophosphate + Diphosphate + S-Adenosyl-L-methionine <=> ATP + L-Methionine + H2O (R00177, EC 2.5.1.6). Catalysed by S-adenosylmethionine synthetase: metK (KSS96_26680).
  cis-beta-D-Glucosyl-2-hydroxycinnamate => cis-2-Hydroxycinnamate. cis-beta-D-Glucosyl-2-hydroxycinnamate + H2O <=> cis-2-Hydroxycinnamate + D-Glucose (R04998, EC 3.2.1.21). Catalysed by beta-glucosidase: KSS96_18970, bglX (KSS96_07765).
  3-Dehydroshikimate => 3,5-Dehydroshikimate. 3-Dehydroshikimate + NADP+ <=> 3,5-Dehydroshikimate + NADPH + H+ (R12885, EC 1.1.1.25). Catalysed by shikimate dehydrogenase: aroE (KSS96_01000).
